EMBL GEMs Loktanella koreensis DSM 17925: Vitamins and Cofactor Biosynthesis
Organism: Loktanella koreensis DSM 17925
3 reactions and 3 genes.
The model file names no subsystems; reactions are grouped by the subsystem or pathway that their identifiers have in BiGG, VMH, KEGG or MetaCyc, so a group may be only a fragment of its pathway.

reaction | equation | compartment | EC | gene rule | PMID
ACPS: Acyl Carrier Protein Synthase | CoA + H2O => 2 H+ + Pantetheine 4'-phosphate + Adenosine 3',5'-bisphosphate | cytosol | 3.6.1.- | WP_089996492.1 | -
CPPPGOAN2: Oxygen Independent coproporphyrinogen-III oxidase | 2 S-Adenosyl-L-methionine + Coproporphyrinogen III + 2 NADPH + 2 Ferredoxin (oxidized form 4:2) => 2 CO2 + 2 5'-Deoxyadenosine + 2 H+ + 2 L-Methionine + 2 NADP+ + Protoporphyrinogen IX + 2 Ferredoxin (reduced form 4:2) | cytosol | - | WP_089996556.1 | -
PPNCL: Phosphopantothenate-cysteine ligase | D-4'-Phosphopantothenate + CTP + L-Cysteine => N-((R)-4-Phosphopantothenoyl)-L-cysteine + CDP + H+ + Phosphate | cytosol | 6.3.2.5 | WP_089994788.1 | -

Genes: WP_089996492.1, WP_089996556.1, WP_089994788.1